A KEGG organism pathway
Organism: Pigmentibacter sp. JX0631 (Prokaryotes > Bacteria > Bdellovibrionota > Pigmentibacter)
Genes are placed on KEGG's reference pathway by orthology. The organism may not use every step.

[Reaction sequence 1 (genes listed for only part of it)]
Step 1: L-Tyrosine => (2S)-3-(4-Hydroxyphenyl)-2-isocyanopropanoate. L-Tyrosine + D-Ribulose 5-phosphate <=> (2S)-3-(4-Hydroxyphenyl)-2-isocyanopropanoate + Hydroxyacetone + Formaldehyde + Orthophosphate + H2O (R12150, EC 4.1.99.24). Catalysed by L-tyrosine isonitrile synthase: QEJ31_03455, QEJ31_14485.
Step 2: (2S)-3-(4-Hydroxyphenyl)-2-isocyanopropanoate => (2E)-3-(4-Hydroxyphenyl)-2-isocyanoprop-2-enoate. (2S)-3-(4-Hydroxyphenyl)-2-isocyanopropanoate + 2-Oxoglutarate + Oxygen <=> (2E)-3-(4-Hydroxyphenyl)-2-isocyanoprop-2-enoate + Succinate + CO2 + H2O (R12081, EC 1.14.20.9). Catalysed by L-tyrosine isonitrile desaturase/decarboxylase: QEJ31_14490.
Step 3: (2E)-3-(4-Hydroxyphenyl)-2-isocyanoprop-2-enoate => Paerucumarin. Reaction R12884. No gene is listed for this step.

The pathway described above: Biosynthesis of various other secondary metabolites - Pigmentibacter sp. JX0631
KEGG pathway pij00997
Class: Metabolism > Biosynthesis of other secondary metabolites
